Organism: Alkaliphilus serpentinus. Proteins placed by automatic annotation (unreviewed entries).

Member: dTDP-4-dehydrorhamnose 3,5-epimerase (EC 5.1.3.13). Genes: rfbC (F8153_13600, A0A833M916)
  dTDP-4-dehydro-6-deoxy-alpha-D-glucose = dTDP-4-dehydro-beta-L-rhamnose [RHEA:16969]
Other members. Genes: rfbD (F8153_11665, A0A833HML2), rfbD (F8153_13605, A0A833MCT9)

Pathway: dTDP-L-rhamnose biosynthesis (carbohydrate biosynthesis) in Alkaliphilus serpentinus.
